Basal transcription factors - Gracilinanus agilis (agile gracile opossum)
KEGG pathway gas03022
Organism: Gracilinanus agilis (agile gracile opossum) (Eukaryotes > Animals > Mammals > Didelphimorphia)
Derived from the reference map by orthology, which does not show that the pathway is active here.
Class: Genetic Information Processing > Transcription

## Genes
- CDK7 (123236862): cyclin-dependent kinase 7 isoform X1 [K02202; EC 2.7.11.22, 2.7.11.23]
- TBPL2 (123235827): transcription initiation factor TFIID TATA-box-binding protein [K03120]
- TBP (123243831): transcription initiation factor TFIID TATA-box-binding protein [K03120]
- TBPL1 (123247935): transcription initiation factor TFIID TATA-box-binding protein [K03120]
- GTF2I (123244555): transcription initiation factor TFII-I [K03121]
- GTF2A1 (123237823): transcription initiation factor TFIIA large subunit [K03122]
- GTF2A2 (123236163): transcription initiation factor TFIIA small subunit [K03123]
- GTF2B (123243702): transcription initiation factor TFIIB [K03124]
- 123240790: transcription initiation factor TFIID subunit 1-like [K03125; EC 2.3.1.48, 2.7.11.1]
- TAF1 (123253706): LOW QUALITY PROTEIN: transcription initiation factor TFIID subunit 1 [K03125; EC 2.3.1.48, 2.7.11.1]
- TAF12 (123243203): transcription initiation factor TFIID subunit 12 [K03126]
- TAF13 (123247124): transcription initiation factor TFIID subunit 13 [K03127]
- TAF2 (123255384): transcription initiation factor TFIID subunit 2 [K03128]
- TAF4 (123237160): transcription initiation factor TFIID subunit 4 [K03129]
- TAF4B (123239235): transcription initiation factor TFIID subunit 4 [K03129]
- TAF5 (123238151): transcription initiation factor TFIID subunit 5 [K03130]
- TAF5L (123245010): transcription initiation factor TFIID subunit 5 [K03130]
- 123231787: transcription initiation factor TFIID subunit 6 [K03131]
- TAF6 (123244888): transcription initiation factor TFIID subunit 6 [K03131]
- TAF6L (123251139): transcription initiation factor TFIID subunit 6 [K03131]
- 123247784: transcription initiation factor TFIID subunit 7 [K03132]
- TAF7L (123253284): transcription initiation factor TFIID subunit 7 [K03132]
- TAF10 (123240477): transcription initiation factor TFIID subunit 10 [K03134]
- TAF11 (123243996): transcription initiation factor TFIID subunit 11 [K03135]
- GTF2E1 (123239472): transcription initiation factor TFIIE subunit alpha [K03136]
- GTF2E2 (123252139): transcription initiation factor TFIIE subunit beta [K03137]
- 123232116: transcription initiation factor TFIIF subunit alpha [K03138]
- GTF2F1 (123232118): transcription initiation factor TFIIF subunit alpha [K03138]
- GTF2F2 (123242687): transcription initiation factor TFIIF subunit beta [K03139; EC 5.6.2.-]
- GTF2H1 (123253142): transcription initiation factor TFIIH subunit 1 [K03141]
- GTF2H2 (123231427): transcription initiation factor TFIIH subunit 2 [K03142]
- GTF2H3 (123232326): transcription initiation factor TFIIH subunit 3 [K03143]
- GTF2H4 (123245052): transcription initiation factor TFIIH subunit 4 [K03144]
- CCNH (123231407): cyclin-H isoform X1 [K06634]
- MNAT1 (123237758): CDK-activating kinase assembly factor MAT1 [K10842]
- ERCC3 (123242306): general transcription and DNA repair factor IIH helicase subunit XPB [K10843; EC 5.6.2.4]
- ERCC2 (123242960): general transcription and DNA repair factor IIH helicase subunit XPD [K10844; EC 5.6.2.3]
- GTF2H5 (123246955): TFIIH basal transcription factor complex TTD-A subunit [K10845]
- TAF9 (123244163): transcription initiation factor TFIID subunit 9 [K14535]
- TAF9B (123253304): transcription initiation factor TFIID subunit 9 [K14535]
- TAF8 (123244153): transcription initiation factor TFIID subunit 8 [K14649]
- TAF3 (123248893): transcription initiation factor TFIID subunit 3 [K14650]
- TAF15 (123246770): transcription initiation factor TFIID subunit 15 [K14651]
